# Solute transport > carrier-mediated transport > DMT superfamily > NST-TPT group > nucleotide sugar transporter (GONST1/2/3/4)

Organism: Schrenkiella parvula
Source: MapMan bin assignment (PLAZA 5.0)

Genes assigned to this bin (4):
- Sp1g06040
- Sp2g05760
- Sp5g31470
- Sp6g24400

Identifier: 24.2.1.1.4
Parent bin: Solute transport > carrier-mediated transport > DMT superfamily > NST-TPT group
